Organism: Zea mays
Source: PlantRegMap
Method: promoter scan with the factor's binding motif, no further support

Genes with the motif in their promoter (266):
GRMZM2G107815, GRMZM5G846356, AC199487.4_FG003, GRMZM2G050418, GRMZM2G137985, AC208338.3_FG010, GRMZM2G128131, GRMZM2G142667, GRMZM2G471051, GRMZM5G896138, GRMZM2G442763, GRMZM5G892495, GRMZM2G380605, GRMZM2G470302, GRMZM2G072513, GRMZM2G144254, GRMZM2G142751, AC197082.3_FG004, GRMZM2G059851, GRMZM2G114036, GRMZM2G065800, GRMZM2G390967, GRMZM5G826321, GRMZM2G111112, GRMZM2G003984,
GRMZM2G045725, GRMZM2G063880, AC184764.3_FG003, GRMZM2G119081, GRMZM2G474462, AC214817.3_FG007, GRMZM2G096577, GRMZM5G837318, GRMZM2G336077, GRMZM2G024437, GRMZM2G164297, GRMZM2G335377, GRMZM2G129635, GRMZM2G064547, GRMZM2G156986, GRMZM2G530234, GRMZM2G130046, GRMZM2G026742, GRMZM5G858653, GRMZM2G180422, GRMZM2G508335, GRMZM2G439589, GRMZM2G427815, GRMZM5G826416, GRMZM2G106265,
GRMZM2G157384, GRMZM2G164340, GRMZM2G076631, GRMZM5G816891, GRMZM2G005000, GRMZM5G836729, GRMZM2G354519, GRMZM2G130784, GRMZM2G168795, GRMZM2G055960, AC213050.3_FG002, GRMZM2G016338, GRMZM2G091285, GRMZM2G104124, GRMZM2G159389, GRMZM2G138844, GRMZM5G876616, GRMZM2G171372, GRMZM2G093535, GRMZM2G375172, GRMZM2G467497, GRMZM2G456186, GRMZM2G162739, GRMZM2G129238, GRMZM2G364375,
GRMZM2G014076, GRMZM2G088797, GRMZM2G152808, GRMZM2G700450, GRMZM2G032699, AC234160.1_FG003, GRMZM2G332458, AC214359.3_FG003, GRMZM2G067707, GRMZM2G175499, GRMZM2G139803, AC206165.3_FG007, GRMZM2G369069, GRMZM2G148118, GRMZM5G812883, GRMZM2G442128, GRMZM2G449796, GRMZM2G459474, GRMZM2G476593, GRMZM2G059825, AC209810.3_FG002, GRMZM2G439532, GRMZM2G076705, GRMZM2G036134, GRMZM5G826760,
AC206166.3_FG002, GRMZM2G342217, GRMZM5G817854, GRMZM2G086835, GRMZM2G478414, GRMZM2G048553, GRMZM2G430607, GRMZM2G378301, GRMZM2G025726, AC202567.4_FG004, AC217050.4_FG001, GRMZM2G170446, GRMZM5G891253, GRMZM2G335604, GRMZM2G143854, GRMZM2G361120, GRMZM2G413943, GRMZM2G081848, GRMZM2G329459, GRMZM5G889152, GRMZM2G451876, GRMZM2G045117, GRMZM2G047274, GRMZM2G028366, GRMZM2G108090,
GRMZM2G081963, GRMZM2G700808, GRMZM2G349895, GRMZM2G147596, GRMZM2G118485, GRMZM2G153541, GRMZM6G865522, AC197377.3_FG001, GRMZM2G127632, GRMZM2G448466, GRMZM2G398642, GRMZM2G356355, GRMZM2G413337, AC198490.3_FG003, GRMZM2G340762, GRMZM6G205247, GRMZM5G890843, GRMZM2G013318, GRMZM2G344339, GRMZM2G158447, GRMZM2G072973, GRMZM2G541103, GRMZM2G048791, GRMZM2G043992, GRMZM2G127821,
GRMZM2G700008, GRMZM2G150941, GRMZM2G339523, GRMZM2G137326, GRMZM2G422061, GRMZM2G114706, GRMZM5G818106, GRMZM2G054448, GRMZM2G302873, GRMZM2G034927, MIR397b, GRMZM2G419938, GRMZM2G134886, GRMZM2G111394, GRMZM2G011015, GRMZM2G072865, GRMZM2G045941, GRMZM5G867831, GRMZM2G015784, GRMZM2G447566, GRMZM2G346342, GRMZM2G181470, GRMZM2G039254, GRMZM2G354618, AC200099.4_FG006,
GRMZM2G054267, GRMZM5G834286, GRMZM2G550156, GRMZM2G039857, AC206611.3_FG003, AC199488.4_FG004, GRMZM5G816155, GRMZM2G002999, AC190526.3_FG004, GRMZM2G343688, GRMZM2G019006, GRMZM2G103546, GRMZM2G021475, GRMZM5G838226, AC234526.1_FG005, GRMZM2G018369, GRMZM2G165461, GRMZM2G040326, GRMZM2G122569, GRMZM2G147503, GRMZM2G020915, GRMZM2G071613, GRMZM2G070305, GRMZM2G118737, GRMZM2G332703,
GRMZM2G013607, GRMZM2G118809, EF517601.1_FG010, GRMZM5G860810, GRMZM2G116846, GRMZM2G090693, GRMZM2G169953, GRMZM5G889250, GRMZM2G365810, GRMZM2G002948, GRMZM2G151440, GRMZM2G700149, AC217976.3_FG005, GRMZM2G129090, GRMZM2G098079, GRMZM2G120717, GRMZM2G034197, AC191622.3_FG005, GRMZM2G307908, GRMZM2G337532, GRMZM2G434157, GRMZM2G021401, GRMZM2G049906, GRMZM5G815369, AC190858.3_FG005,
GRMZM5G818776, GRMZM2G069500, AC206638.3_FG007, GRMZM2G464782, GRMZM2G021459, GRMZM2G405706, GRMZM2G100412, GRMZM5G857140, GRMZM2G151299, GRMZM2G054632, GRMZM5G809578, GRMZM2G413275, GRMZM2G352959, GRMZM2G435497, AC214503.3_FG004, GRMZM2G406024, GRMZM2G089556, GRMZM2G154954, GRMZM2G529587, GRMZM2G302601, GRMZM2G148130, GRMZM5G875735, GRMZM2G089549, GRMZM2G357523, GRMZM5G862017,
AC192367.2_FG002, GRMZM2G167103, GRMZM2G368909, GRMZM2G383594, GRMZM2G145870, GRMZM5G846719, GRMZM2G034573, GRMZM2G048548, GRMZM2G363545, GRMZM2G123411, GRMZM2G700585, GRMZM2G068963, GRMZM2G383497, GRMZM2G117281, GRMZM5G843192, GRMZM2G141399

Regulon: GRMZM2G368838 targets
Family: ERF
